# Protein export - Podospora anserina
KEGG pathway pan03060
Organism: Podospora anserina (Eukaryotes > Fungi > Ascomycetes > Sordariomycetes)
Genes are placed on KEGG's reference pathway by orthology. The organism may not use every step.
Class: Genetic Information Processing > Folding, sorting and degradation

The protein export is the active transport of proteins from the cytoplasm to the exterior of the cell, or to the periplasmic compartment in Gram-negative bacteria. The sec dependent pathway is the general protein export system that transports newly synthesized proteins into or across the cell membrane. The translocation channel is formed from a conserved trimeric membrane protein complex, called the Sec61/SecY complex. The twin-arginine translocation (Tat) pathway is another protein transport system that transports folded proteins in bacteria, archaea, and chloroplasts. Many Tat systems comprise three functionally different membrane proteins, TatA, TatB, and TatC, but TatA and TatE seem to have overlapping functions, with TatA having by far the more important role.

Genes:
* PODANSg8619: hypothetical protein [K03217]
* PODANSg140: hypothetical protein [K03106; EC 3.6.5.4]
* PODANSg8466: hypothetical protein [K10956]
* PODANSg09639: hypothetical protein [K09481]
* PODANSg8937: hypothetical protein [K07342]
* PODANSg3624: hypothetical protein [K12275]
* PODANSg5484: hypothetical protein [K09540]
* PODANSg3227: hypothetical protein [K09490; EC 5.6.1.10]
* PODANSg09707: hypothetical protein [K09490; EC 5.6.1.10]
* PODANSg9260: hypothetical protein [K03104]
* PODANSg8338: hypothetical protein [K03108]
* PODANSg7278: hypothetical protein [K03107]
* PODANSg6918: hypothetical protein [K03105]
* PODANSg3955: hypothetical protein [K13431]
* PODANSg4726: hypothetical protein [K12272]
* PODANSg8934: hypothetical protein [K01551; EC 7.3.2.7, 7.3.-.-]
* PODANSg8903: hypothetical protein [K23387]
* PODANSg7106: hypothetical protein [K23388]
* PODANSg6130: hypothetical protein [K16365]
* PODANSg6549: hypothetical protein [K22384]
* PODANSg6675: hypothetical protein [K22386]
* PODANSg4797: hypothetical protein [K27164]
* PODANSg3887: hypothetical protein [K27165]
* PODANSg5274: hypothetical protein [K12946; EC 3.4.-.-]
* PODANSg4160: hypothetical protein [K12947; EC 3.4.-.-]
* PODANSg9001: hypothetical protein [K12948; EC 3.4.-.-]
* PODANSg7671: hypothetical protein [K13280; EC 3.4.21.89]
* PODANSg4709: hypothetical protein [K13280; EC 3.4.21.89]
* PODANSg7133: hypothetical protein [K09648; EC 3.4.21.-]
